Fatty acid degradation - Komagataeibacter oboediens
KEGG pathway koi00071
Organism: Komagataeibacter oboediens (Prokaryotes > Bacteria > Alphaproteobacteria > Komagataeibacter)
Projected from a reference pathway through KEGG orthologs, so not all of it need apply to this organism.
Class: Metabolism > Lipid metabolism

Reactions:
  Primary alcohol <=> Aldehyde. Primary alcohol + NAD+ <=> Aldehyde + NADH + H+ (R00623, EC 1.1.1.1). Catalysed by S-(hydroxymethyl)glutathione dehydrogenase / alcohol dehydrogenase: LV478_15595; alcohol dehydrogenase, propanol-preferring: LV478_07130, LV478_14455, adhP (LV478_15260).
  Oxidized rubredoxin => Reduced rubredoxin. 2 Reduced rubredoxin + NAD+ + H+ <=> 2 Oxidized rubredoxin + NADH (R02000, EC 1.18.1.1, 1.18.1.3). Catalysed by 3-phenylpropionate/trans-cinnamate dioxygenase ferredoxin reductase component: LV478_11215; rubredoxin---NAD+ reductase: LV478_14640.
